MapMan bin: Nucleotide metabolism > purines > extracellular ATP
Species: Populus trichocarpa
Database: MapMan bin assignment (PLAZA 5.0)
Identifier: 6.1.6
Parent bin: Nucleotide metabolism > purines
Child terms with annotated genes: Nucleotide metabolism > purines > extracellular ATP > ATP exporter (ANT1) (1); Nucleotide metabolism > purines > extracellular ATP > apyrase (APY) (3); Nucleotide metabolism > purines > extracellular ATP > adenosine proton symporter (ENT3) (5); Nucleotide metabolism > purines > extracellular ATP > nucleoside hydrolase (NSH3) (2); Nucleotide metabolism > purines > extracellular ATP > adenine uptake transporter (AZG) (3)

Nucleotide metabolism > purines > extracellular ATP > ATP exporter (ANT1) (1):
LOC7470692

Nucleotide metabolism > purines > extracellular ATP > apyrase (APY) (3):
- LOC7498171 (probable apyrase 6)
- LOC7481587 (probable apyrase 6)
- LOC7478588 (probable apyrase 6)

Nucleotide metabolism > purines > extracellular ATP > adenosine proton symporter (ENT3) (5):
LOC7458856, LOC7490776, LOC7494325, LOC7494326, Potri.011G041112

Nucleotide metabolism > purines > extracellular ATP > nucleoside hydrolase (NSH3) (2):
- LOC7473265 (nucleoside hydrolase 3)
- Potri.008G197500

Nucleotide metabolism > purines > extracellular ATP > adenine uptake transporter (AZG) (3):
- LOC18104212 (adenine/guanine permease AZG1)
- LOC7463093 (adenine/guanine permease AZG2)
- LOC7488774 (adenine/guanine permease AZG1)
